Amino sugar and nucleotide sugar metabolism - Brevibacillus brevis
KEGG pathway bbe00520
Organism: Brevibacillus brevis (Prokaryotes > Bacteria > Bacilli > Brevibacillus)
Projected from a reference pathway through KEGG orthologs, so not all of it need apply to this organism.
Class: Metabolism > Glycan biosynthesis and metabolism

UDP-MurNAc biosynthesis, Fru-6P => UDP-MurNAc (module M00995, complete in this genome)
1) D-Fructose 6-phosphate => D-Glucosamine 6-phosphate. L-Glutamine + D-Fructose 6-phosphate <=> L-Glutamate + D-Glucosamine 6-phosphate (R00768, EC 2.6.1.16). Catalysed by glutamine---fructose-6-phosphate transaminase (isomerizing): glmS (BBR47_02700), glmS (BBR47_13600).
2) D-Glucosamine 6-phosphate <=> alpha-D-Glucosamine 1-phosphate. alpha-D-Glucosamine 1-phosphate <=> D-Glucosamine 6-phosphate (R02060, EC 5.4.2.10). Catalysed by phosphoglucosamine mutase: glmM (BBR47_02690).
3) alpha-D-Glucosamine 1-phosphate => N-Acetyl-alpha-D-glucosamine 1-phosphate. Acetyl-CoA + alpha-D-Glucosamine 1-phosphate <=> CoA + N-Acetyl-alpha-D-glucosamine 1-phosphate (R05332, EC 2.3.1.157). Catalysed by bifunctional UDP-N-acetylglucosamine pyrophosphorylase / glucosamine-1-phosphate N-acetyltransferase: gcaD (BBR47_00980), BBR47_13620.
4) N-Acetyl-alpha-D-glucosamine 1-phosphate => UDP-N-acetyl-alpha-D-glucosamine. UTP + N-Acetyl-alpha-D-glucosamine 1-phosphate <=> Diphosphate + UDP-N-acetyl-alpha-D-glucosamine (R00416, EC 2.7.7.23). Catalysed by bifunctional UDP-N-acetylglucosamine pyrophosphorylase / glucosamine-1-phosphate N-acetyltransferase: gcaD, BBR47_13620.
5) UDP-N-acetyl-alpha-D-glucosamine => UDP-N-acetyl-3-(1-carboxyvinyl)-D-glucosamine. Phosphoenolpyruvate + UDP-N-acetyl-alpha-D-glucosamine <=> UDP-N-acetyl-3-(1-carboxyvinyl)-D-glucosamine + Orthophosphate (R00660, EC 2.5.1.7). Catalysed by UDP-N-acetylglucosamine 1-carboxyvinyltransferase: BBR47_38350, murA (BBR47_54320), BBR47_54870.
6) UDP-N-acetyl-3-(1-carboxyvinyl)-D-glucosamine => UDP-N-acetylmuramate. UDP-N-acetylmuramate + NAD+ <=> UDP-N-acetyl-3-(1-carboxyvinyl)-D-glucosamine + NADH + H+ (R03191, EC 1.3.1.98). Catalysed by UDP-N-acetylmuramate dehydrogenase: murB (BBR47_38360), BBR47_39600. Alternatively: UDP-N-acetylmuramate + NADP+ <=> UDP-N-acetyl-3-(1-carboxyvinyl)-D-glucosamine + NADPH + H+ (R03192, EC 1.3.1.98). Catalysed by UDP-N-acetylmuramate dehydrogenase: murB, BBR47_39600.

GDP-Man biosynthesis, Fru-6P => GDP-Man (module M01000, complete in this genome)
1) D-Fructose 6-phosphate <=> D-Mannose 6-phosphate. D-Mannose 6-phosphate <=> D-Fructose 6-phosphate (R00772, EC 5.3.1.8). Catalysed by glucose/mannose-6-phosphate isomerase: pgi (BBR47_58110).
2) D-Mannose 6-phosphate <=> D-Mannose 1-phosphate (R01818, EC 5.4.2.8). Catalysed by mannose-1-phosphate guanylyltransferase / phosphomannomutase: BBR47_37850.
3) D-Mannose 1-phosphate <=> GDP-mannose. GTP + D-Mannose 1-phosphate <=> Diphosphate + GDP-mannose (R00885, EC 2.7.7.13). Catalysed by mannose-1-phosphate guanylyltransferase: manC (BBR47_17450); mannose-1-phosphate guanylyltransferase / phosphomannomutase: BBR47_37850.

UDP-GlcA/GalA biosynthesis, UDP-Glc => UDP-GlcA => UDP-GalA (module M00999, complete in this genome)
1) UDP-glucose => UDP-glucuronate. UDP-glucose + H2O + 2 NAD+ <=> UDP-glucuronate + 2 NADH + 2 H+ (R00286, EC 1.1.1.22). Catalysed by UDPglucose 6-dehydrogenase: ywqF (BBR47_25230).
2) UDP-glucuronate <=> UDP-D-galacturonate (R01385, EC 5.1.3.6). Catalysed by UDP-glucuronate 4-epimerase: BBR47_42600.

UDP-Glc biosynthesis, Glc => UDP-Glc (module M00549, partly present)
1) alpha-D-Glucose => alpha-D-Glucose 6-phosphate. ATP + alpha-D-Glucose <=> ADP + alpha-D-Glucose 6-phosphate (R01786, EC 2.7.1.2). Catalysed by glucokinase: glcK (BBR47_07070), BBR47_17180, BBR47_58090.
2) alpha-D-Glucose 6-phosphate <=> D-Glucose 1-phosphate. D-Glucose 1-phosphate <=> alpha-D-Glucose 6-phosphate (R00959, EC 5.4.2.2). Catalysed by phosphoglucomutase: pgcA (BBR47_17570).
3) D-Glucose 1-phosphate <=> UDP-glucose. Reaction R00289. No gene is listed for this step.

Further reactions
  D-Glucosamine 6-phosphate => D-Fructose 6-phosphate. D-Glucosamine 6-phosphate + H2O <=> D-Fructose 6-phosphate + Ammonia (R00765, EC 3.5.99.6). Catalysed by glucosamine-6-phosphate deaminase: nagB (BBR47_45560).
  UDP-N-acetyl-alpha-D-glucosamine <=> UDP-N-acetyl-D-mannosamine (R00420, EC 5.1.3.14). Catalysed by UDP-N-acetylglucosamine 2-epimerase (non-hydrolysing): mnaA (BBR47_54670).
  Chitin => N-Acetyl-D-glucosamine. Chitin + H2O <=> N-Acetyl-D-glucosamine + Chitin (R01206, EC 3.2.1.14). Catalysed by chitinase: chiD (BBR47_02930), chiA (BBR47_17080).
  N-Acetyl-D-glucosamine 6-phosphate => D-Glucosamine 6-phosphate. N-Acetyl-D-glucosamine 6-phosphate + H2O <=> D-Glucosamine 6-phosphate + Acetate (R02059, EC 3.5.1.25). Catalysed by N-acetylglucosamine-6-phosphate deacetylase: nagA (BBR47_44880).
  N-Acetyl-D-glucosamine => N-Acetyl-D-glucosamine 6-phosphate. Protein N(pi)-phospho-L-histidine + N-Acetyl-D-glucosamine <=> Protein histidine + N-Acetyl-D-glucosamine 6-phosphate (R05199, EC 2.7.1.193). Catalysed by sugar PTS system EIIA component: BBR47_00410; N-acetylglucosamine PTS system EIICBA or EIICB component: BBR47_00380.
  Chitin => Chitobiose. Chitin + H2O <=> Chitobiose + Chitin (R02334, EC 3.2.1.14). Catalysed by chitinase: chiD, chiA.
  Chitobiose => N-Acetyl-D-glucosamine. Chitobiose + H2O <=> 2 N-Acetyl-D-glucosamine (R00022, EC 3.2.1.52). Catalysed by beta-N-acetylhexosaminidase: nagA (BBR47_47050).
  N-Acetylmuramic acid 6-phosphate <=> N-Acetyl-D-glucosamine 6-phosphate. (R)-Lactate + N-Acetyl-D-glucosamine 6-phosphate <=> N-Acetylmuramic acid 6-phosphate + H2O (R08555, EC 4.2.1.126). Catalysed by N-acetylmuramic acid 6-phosphate etherase: ybbI (BBR47_47040).
  N-Acetylmuramate => N-Acetylmuramic acid 6-phosphate. N-Acetylmuramate + Protein N(pi)-phospho-L-histidine <=> N-Acetylmuramic acid 6-phosphate + Protein histidine (R08559, EC 2.7.1.192). Catalysed by sugar PTS system EIIA component: BBR47_00410.
  alpha-D-Glucose 6-phosphate <=> beta-D-Fructose 6-phosphate (R02740, EC 5.3.1.9). Catalysed by glucose-6-phosphate isomerase: pgi (BBR47_08920); glucose/mannose-6-phosphate isomerase: pgi.
  alpha-D-Glucose 6-phosphate <=> D-Fructose 6-phosphate (R13199, EC 5.3.1.9). Catalysed by glucose-6-phosphate isomerase: pgi; glucose/mannose-6-phosphate isomerase: pgi.
  D-Glucose 1-phosphate <=> CDP-glucose. CTP + D-Glucose 1-phosphate <=> Diphosphate + CDP-glucose (R00956, EC 2.7.7.33). Catalysed by glucose-1-phosphate cytidylyltransferase: ddhA (BBR47_17470).
  D-Glucose 1-phosphate => dTDP-glucose. dTTP + D-Glucose 1-phosphate <=> Diphosphate + dTDP-glucose (R02328, EC 2.7.7.24). Catalysed by glucose-1-phosphate thymidylyltransferase: BBR47_25190.
  D-Fructose => D-Fructose 6-phosphate. ATP + D-Fructose <=> ADP + D-Fructose 6-phosphate (R00760, EC 2.7.1.4). Catalysed by fructokinase: BBR47_46940.
  D-Glucose => alpha-D-Glucose 6-phosphate. Protein N(pi)-phospho-L-histidine + D-Glucose <=> Protein histidine + alpha-D-Glucose 6-phosphate (R02738, EC 2.7.1.199). Catalysed by sugar PTS system EIIA component: BBR47_00410.

Modules complete in this genome
  UDP-GlcNAc biosynthesis, prokaryotes, Fru-6P => UDP-GlcNAc (M00909)
  UDP-MurNAc biosynthesis, Fru-6P => UDP-MurNAc (M00995)
  UDP-GlcA/GalA biosynthesis, UDP-Glc => UDP-GlcA => UDP-GalA (M00999)
  GDP-Man biosynthesis, Fru-6P => GDP-Man (M01000)
